Organism: Capsella rubella
Source: PlantRegMap
Method: promoter motif matches that lie in conserved elements or pass the FunTFBS conservation filter

Targets with a functional binding site (FunTFBS) (234):
Carubv10013898m.g Carubv10008732m.g Carubv10015050m.g Carubv10008568m.g Carubv10014313m.g Carubv10000725m.g Carubv10010249m.g Carubv10010280m.g Carubv10017931m.g Carubv10005058m.g Carubv10006316m.g Carubv10021070m.g Carubv10026888m.g Carubv10018306m.g Carubv10011889m.g Carubv10004258m.g Carubv10013409m.g Carubv10000237m.g Carubv10013058m.g Carubv10022954m.g Carubv10010262m.g Carubv10014620m.g Carubv10020204m.g Carubv10017140m.g Carubv10004837m.g
Carubv10003260m.g Carubv10022647m.g Carubv10022781m.g Carubv10002217m.g Carubv10014743m.g Carubv10013289m.g Carubv10000312m.g Carubv10005838m.g Carubv10025652m.g Carubv10023191m.g Carubv10026756m.g Carubv10001383m.g Carubv10028583m.g Carubv10005640m.g Carubv10004591m.g Carubv10013935m.g Carubv10005757m.g Carubv10015104m.g Carubv10023332m.g Carubv10012869m.g Carubv10001581m.g Carubv10005165m.g Carubv10021122m.g Carubv10024520m.g Carubv10005700m.g
Carubv10008333m.g Carubv10017425m.g Carubv10009342m.g Carubv10026867m.g Carubv10026928m.g Carubv10026169m.g Carubv10011076m.g Carubv10008381m.g Carubv10012022m.g Carubv10000190m.g Carubv10005612m.g Carubv10016930m.g Carubv10000595m.g Carubv10007663m.g Carubv10001065m.g Carubv10014747m.g Carubv10013449m.g Carubv10012415m.g Carubv10007414m.g Carubv10014589m.g Carubv10001009m.g Carubv10004294m.g Carubv10027289m.g Carubv10017513m.g Carubv10010706m.g
Carubv10025999m.g Carubv10010569m.g Carubv10023166m.g Carubv10009556m.g Carubv10013732m.g Carubv10010712m.g Carubv10026895m.g Carubv10026249m.g Carubv10018805m.g Carubv10012945m.g Carubv10019163m.g Carubv10014236m.g Carubv10000867m.g Carubv10008756m.g Carubv10005424m.g Carubv10004244m.g Carubv10012955m.g Carubv10021327m.g Carubv10024199m.g Carubv10005776m.g Carubv10019573m.g Carubv10024628m.g Carubv10000336m.g Carubv10025778m.g Carubv10004797m.g
Carubv10001437m.g Carubv10017864m.g Carubv10008966m.g Carubv10013574m.g Carubv10016691m.g Carubv10026784m.g Carubv10027290m.g Carubv10008680m.g Carubv10010067m.g Carubv10023338m.g Carubv10001147m.g Carubv10022459m.g Carubv10003682m.g Carubv10013530m.g Carubv10028384m.g Carubv10013439m.g Carubv10026312m.g Carubv10009083m.g Carubv10010415m.g Carubv10013185m.g Carubv10020861m.g Carubv10010293m.g Carubv10005376m.g Carubv10001247m.g Carubv10012675m.g
Carubv10002234m.g Carubv10026264m.g Carubv10012274m.g Carubv10011102m.g Carubv10010218m.g Carubv10010364m.g Carubv10020362m.g Carubv10005157m.g Carubv10008397m.g Carubv10004251m.g Carubv10009674m.g Carubv10007016m.g Carubv10025840m.g Carubv10014880m.g Carubv10015934m.g Carubv10026030m.g Carubv10014308m.g Carubv10004691m.g Carubv10005519m.g Carubv10012998m.g Carubv10010305m.g Carubv10004553m.g Carubv10004810m.g Carubv10004859m.g Carubv10006197m.g
Carubv10022149m.g Carubv10005779m.g Carubv10012506m.g Carubv10000802m.g Carubv10026460m.g Carubv10001130m.g Carubv10017405m.g Carubv10025258m.g Carubv10027038m.g Carubv10002752m.g Carubv10007141m.g Carubv10003488m.g Carubv10008468m.g Carubv10027310m.g Carubv10019228m.g Carubv10009150m.g Carubv10015571m.g Carubv10025229m.g Carubv10002126m.g Carubv10006180m.g Carubv10008695m.g Carubv10026854m.g Carubv10001381m.g Carubv10026935m.g Carubv10025755m.g
Carubv10011053m.g Carubv10019759m.g Carubv10022703m.g Carubv10003639m.g Carubv10025424m.g Carubv10005416m.g Carubv10021053m.g Carubv10000205m.g Carubv10009846m.g Carubv10010995m.g Carubv10000591m.g Carubv10013395m.g Carubv10005042m.g Carubv10023326m.g Carubv10010213m.g Carubv10020919m.g Carubv10026216m.g Carubv10023453m.g Carubv10021823m.g Carubv10012883m.g Carubv10010109m.g Carubv10027042m.g Carubv10011762m.g Carubv10004614m.g Carubv10005303m.g
Carubv10012856m.g Carubv10019007m.g Carubv10025853m.g Carubv10014413m.g Carubv10008685m.g Carubv10008464m.g Carubv10027109m.g Carubv10027071m.g Carubv10017077m.g Carubv10012804m.g Carubv10025522m.g Carubv10023265m.g Carubv10004578m.g Carubv10015242m.g Carubv10016774m.g Carubv10010957m.g Carubv10005263m.g Carubv10009662m.g Carubv10023985m.g Carubv10023558m.g Carubv10005022m.g Carubv10000846m.g Carubv10020671m.g Carubv10009921m.g Carubv10018456m.g
Carubv10013988m.g Carubv10000909m.g Carubv10006473m.g Carubv10028074m.g Carubv10003875m.g Carubv10008943m.g Carubv10008158m.g Carubv10016434m.g Carubv10016384m.g

Targets with a motif in a conserved element (331):
Carubv10000092m.g, Carubv10000184m.g, Carubv10000192m.g, Carubv10000194m.g, Carubv10000299m.g, Carubv10000314m.g, Carubv10000426m.g, Carubv10000472m.g, Carubv10000600m.g, Carubv10000849m.g, Carubv10000905m.g, Carubv10000962m.g, Carubv10001014m.g, Carubv10001024m.g, Carubv10001156m.g, Carubv10001487m.g, Carubv10001566m.g, Carubv10001586m.g, Carubv10001665m.g, Carubv10001723m.g, Carubv10001749m.g, Carubv10001794m.g, Carubv10001807m.g, Carubv10001899m.g, Carubv10002110m.g,
Carubv10002135m.g, Carubv10002143m.g, Carubv10002187m.g, Carubv10002245m.g, Carubv10002314m.g, Carubv10002388m.g, Carubv10002408m.g, Carubv10002425m.g, Carubv10002441m.g, Carubv10002584m.g, Carubv10002593m.g, Carubv10002649m.g, Carubv10002702m.g, Carubv10002864m.g, Carubv10003038m.g, Carubv10003259m.g, Carubv10003310m.g, Carubv10003319m.g, Carubv10003335m.g, Carubv10003437m.g, Carubv10003440m.g, Carubv10003498m.g, Carubv10003711m.g, Carubv10003744m.g, Carubv10003772m.g,
Carubv10004007m.g, Carubv10004059m.g, Carubv10004098m.g, Carubv10004189m.g, Carubv10004412m.g, Carubv10004465m.g, Carubv10004640m.g, Carubv10004718m.g, Carubv10004835m.g, Carubv10004845m.g, Carubv10004971m.g, Carubv10005013m.g, Carubv10005138m.g, Carubv10005227m.g, Carubv10005236m.g, Carubv10005311m.g, Carubv10005333m.g, Carubv10005370m.g, Carubv10005489m.g, Carubv10005491m.g, Carubv10005507m.g, Carubv10005607m.g, Carubv10005665m.g, Carubv10005701m.g, Carubv10005760m.g,
Carubv10005763m.g, Carubv10005881m.g, Carubv10005922m.g, Carubv10005926m.g, Carubv10005979m.g, Carubv10006041m.g, Carubv10006156m.g, Carubv10006342m.g, Carubv10006414m.g, Carubv10006465m.g, Carubv10006934m.g, Carubv10006999m.g, Carubv10007274m.g, Carubv10007615m.g, Carubv10007803m.g, Carubv10007866m.g, Carubv10007995m.g, Carubv10008086m.g, Carubv10008114m.g, Carubv10008159m.g, Carubv10008181m.g, Carubv10008224m.g, Carubv10008230m.g, Carubv10008235m.g, Carubv10008371m.g,
Carubv10008520m.g, Carubv10008551m.g, Carubv10008576m.g, Carubv10008692m.g, Carubv10008743m.g, Carubv10008933m.g, Carubv10009029m.g, Carubv10009058m.g, Carubv10009065m.g, Carubv10009147m.g, Carubv10009359m.g, Carubv10009410m.g, Carubv10009517m.g, Carubv10009583m.g, Carubv10009676m.g, Carubv10009726m.g, Carubv10009786m.g, Carubv10009810m.g, Carubv10009817m.g, Carubv10009825m.g, Carubv10009943m.g, Carubv10009956m.g, Carubv10010056m.g, Carubv10010212m.g, Carubv10010356m.g,
Carubv10010458m.g, Carubv10010540m.g, Carubv10010586m.g, Carubv10010694m.g, Carubv10010862m.g, Carubv10010931m.g, Carubv10010976m.g, Carubv10011004m.g, Carubv10011018m.g, Carubv10011137m.g, Carubv10011301m.g, Carubv10011574m.g, Carubv10011706m.g, Carubv10011803m.g, Carubv10011838m.g, Carubv10012209m.g, Carubv10012268m.g, Carubv10012350m.g, Carubv10012681m.g, Carubv10012718m.g, Carubv10012757m.g, Carubv10012761m.g, Carubv10012831m.g, Carubv10012842m.g, Carubv10012912m.g,
Carubv10012982m.g, Carubv10013022m.g, Carubv10013087m.g, Carubv10013257m.g, Carubv10013402m.g, Carubv10013490m.g, Carubv10013496m.g, Carubv10013567m.g, Carubv10013642m.g, Carubv10013658m.g, Carubv10013678m.g, Carubv10013698m.g, Carubv10013754m.g, Carubv10013779m.g, Carubv10013806m.g, Carubv10013855m.g, Carubv10013941m.g, Carubv10013956m.g, Carubv10014025m.g, Carubv10014033m.g, Carubv10014223m.g, Carubv10014256m.g, Carubv10014295m.g, Carubv10014404m.g, Carubv10014561m.g,
Carubv10014592m.g, Carubv10014637m.g, Carubv10014676m.g, Carubv10014843m.g, Carubv10014962m.g, Carubv10015270m.g, Carubv10015283m.g, Carubv10015321m.g, Carubv10015336m.g, Carubv10015399m.g, Carubv10015516m.g, Carubv10015580m.g, Carubv10015614m.g, Carubv10015711m.g, Carubv10015850m.g, Carubv10015865m.g, Carubv10016003m.g, Carubv10016008m.g, Carubv10016180m.g, Carubv10016397m.g, Carubv10016492m.g, Carubv10016808m.g, Carubv10016923m.g, Carubv10016927m.g, Carubv10016999m.g,
Carubv10017059m.g, Carubv10017134m.g, Carubv10017216m.g, Carubv10017279m.g, Carubv10017300m.g, Carubv10017372m.g, Carubv10018025m.g, Carubv10018040m.g, Carubv10018124m.g, Carubv10018143m.g, Carubv10018199m.g, Carubv10018737m.g, Carubv10018758m.g, Carubv10018819m.g, Carubv10018884m.g, Carubv10018901m.g, Carubv10018922m.g, Carubv10018924m.g, Carubv10018973m.g, Carubv10019002m.g, Carubv10019300m.g, Carubv10019439m.g, Carubv10019444m.g, Carubv10019491m.g, Carubv10019795m.g,
Carubv10019876m.g, Carubv10019939m.g, Carubv10019955m.g, Carubv10020002m.g, Carubv10020163m.g, Carubv10020195m.g, Carubv10020208m.g, Carubv10020241m.g, Carubv10020281m.g, Carubv10020323m.g, Carubv10020399m.g, Carubv10020447m.g, Carubv10020728m.g, Carubv10020755m.g, Carubv10020775m.g, Carubv10020854m.g, Carubv10020889m.g, Carubv10021185m.g, Carubv10021337m.g, Carubv10021386m.g, Carubv10021408m.g, Carubv10021504m.g, Carubv10021910m.g, Carubv10021948m.g, Carubv10021954m.g,
Carubv10022099m.g, Carubv10022203m.g, Carubv10022308m.g, Carubv10022326m.g, Carubv10022393m.g, Carubv10022452m.g, Carubv10022481m.g, Carubv10022548m.g, Carubv10022711m.g, Carubv10022748m.g, Carubv10022790m.g, Carubv10022806m.g, Carubv10022942m.g, Carubv10022972m.g, Carubv10023152m.g, Carubv10023266m.g, Carubv10023272m.g, Carubv10023342m.g, Carubv10023351m.g, Carubv10023374m.g, Carubv10023464m.g, Carubv10023474m.g, Carubv10023476m.g, Carubv10023500m.g, Carubv10023556m.g,
Carubv10023568m.g, Carubv10023624m.g, Carubv10023868m.g, Carubv10023908m.g, Carubv10023936m.g, Carubv10024032m.g, Carubv10024165m.g, Carubv10024254m.g, Carubv10024331m.g, Carubv10024365m.g, Carubv10024424m.g, Carubv10024427m.g, Carubv10024444m.g, Carubv10024763m.g, Carubv10024861m.g, Carubv10024941m.g, Carubv10025025m.g, Carubv10025158m.g, Carubv10025216m.g, Carubv10025377m.g, Carubv10025430m.g, Carubv10025491m.g, Carubv10025776m.g, Carubv10025823m.g, Carubv10025902m.g,
Carubv10025911m.g, Carubv10025983m.g, Carubv10026101m.g, Carubv10026217m.g, Carubv10026268m.g, Carubv10026288m.g, Carubv10026297m.g, Carubv10026324m.g, Carubv10026333m.g, Carubv10026425m.g, Carubv10026487m.g, Carubv10026552m.g, Carubv10026589m.g, Carubv10026684m.g, Carubv10026695m.g, Carubv10026717m.g, Carubv10026733m.g, Carubv10026830m.g, Carubv10026919m.g, Carubv10026978m.g, Carubv10027046m.g, Carubv10027056m.g, Carubv10027069m.g, Carubv10027070m.g, Carubv10027096m.g,
Carubv10027138m.g, Carubv10027156m.g, Carubv10027950m.g, Carubv10027999m.g, Carubv10028454m.g, Carubv10028602m.g

Regulon: Carubv10021012m.g targets
